ROS detoxification in Yokenella regensburgei ATCC 43003
Subsystem of AGORA2 Yokenella regensburgei ATCC 43003, a genome-scale metabolic model of Yokenella regensburgei ATCC 43003, version 2.01. It holds 3 reactions and 5 genes.

- 2 H+ + 2 superoxide → Hydrogen peroxide + O2 in the cytosol. Superoxide Dismutase (EC 1.15.1.1), encoded by g.23117.CDS.1546 or g.23117.CDS.3169.
- Hydrogen peroxide + Reduced thioredoxin → 2 H2O + Oxidized thioredoxin in the cytosol. hydrogen peroxide reductase (thioredoxin) (EC 1.11.1.7), encoded by g.23117.CDS.3425 or g.23117.CDS.824.
- 2 Hydrogen peroxide → 2 H2O + O2 in the cytosol. Hydrogen-Peroxide:Hydrogen-Peroxide Oxidoreductase Ec:1.11.1.6, encoded by g.23117.CDS.1578 or g.23117.CDS.1578.

Genes: g.23117.CDS.1546, g.23117.CDS.3169, g.23117.CDS.3425, g.23117.CDS.824, g.23117.CDS.1578